EMBL GEMs Clostridium cellulovorans 743B: Carbohydrates and related molecules
Organism: Clostridium cellulovorans 743B
6 reactions and 4 genes.
The model file names no subsystems; reactions are grouped by the subsystem or pathway that their identifiers have in BiGG, VMH, KEGG or MetaCyc, so a group may be only a fragment of its pathway.

reaction | equation | compartment | EC | gene rule | PMID
Beta glucosidase  cellobiose | H2O + Cellobiose → 2 D-Glucose | extracellular space | 3.2.1.21, 3.2.1.74 | WP_010076369.1 | -
Beta glucosidase  methyl alpha D glucoside | H2O + Alpha Methyl D glucoside → D-Glucose + Methanol | extracellular space | 3.2.1.21 | WP_010076369.1 | -
Beta glucosidase | H2O + Beta Methylglucoside → D-Glucose + Methanol | extracellular space | 3.2.1.21 | WP_010076369.1 | -
Alpha N arabinofuranosidase | 3 H2O + Alpha L Arabinan → 3 L-Arabinose | extracellular space | - | WP_010077018.1 | -
Methyl cis aconitase | 2-Methylcitrate ⇌ Methylisocitrate | cytosol | - | - | -
Salicin 6 phosphate glucohydrolase | H2O + Salicin 6-phosphate → D-Glucose 6-phosphate + 2 Hydroxymethyl phenol | cytosol | 3.2.1.86 | WP_010076320.1 or WP_010076370.1 | -

Genes: WP_010076369.1, WP_010077018.1, WP_010076320.1, WP_010076370.1